One subsystem of EMBL GEMs Varibaculum timonense Marseille P3369, a genome-scale metabolic model of Varibaculum timonense Marseille P3369: 7 reactions and 3 genes.
The model file names no subsystems; reactions are grouped by the subsystem or pathway that their identifiers have in BiGG, VMH, KEGG or MetaCyc, so a group may be only a fragment of its pathway.

1. Aldehyde dehydrogenase  aminoacetaldehyde  NAD
   H2O + NAD+ + Aminoacetaldehyde → Glycine + H+ + NADH  (cytosol)

2. Beta glucosidase  cellobiose, EC 3.2.1.21, 3.2.1.74
   H2O + Cellobiose → 2 D-Glucose  (extracellular space)
   Genes: WP_080913082.1

3. Beta glucosidase  methyl alpha D glucoside, EC 3.2.1.21
   H2O + Alpha Methyl D glucoside → D-Glucose + Methanol  (extracellular space)
   Genes: WP_080913082.1

4. Beta glucosidase, EC 3.2.1.21
   H2O + Beta Methylglucoside → D-Glucose + Methanol  (extracellular space)
   Genes: WP_080913082.1

5. Glyoxalate carboligase, EC 4.1.1.47
   2 Glyoxylate + H+ → CO2 + 2 Hydroxy 3 oxopropanoate  (cytosol)

6. 2 hydroxy 3 oxopropionate reductase  NAD, EC 1.1.1, 1.1.1.60
   (R)-Glycerate + NAD+ ⇌ H+ + NADH + 2 Hydroxy 3 oxopropanoate  (cytosol)
   Genes: WP_080912363.1

7. Salicin 6 phosphate glucohydrolase, EC 3.2.1.86
   H2O + Salicin 6-phosphate → D-Glucose 6-phosphate + 2 Hydroxymethyl phenol  (cytosol)
   Genes: WP_080913114.1

Genes: WP_080913082.1, WP_080912363.1, WP_080913114.1

Subsystem: Carbohydrates and related molecules